Protein homeostasis > ubiquitin-proteasome system > ubiquitin-fold protein deconjugation > RUB deconjugation > COP9 signalosome complex > component CSN1
Elaeis guineensis, MapMan bin assignment (PLAZA 5.0)

Identifier: 19.2.3.3.1.1
Parent bin: Protein homeostasis > ubiquitin-proteasome system > ubiquitin-fold protein deconjugation > RUB deconjugation > COP9 signalosome complex

Genes assigned to this bin (2):
- p5.00_sc00002_p0347
- p5.00_sc00016_p0124
